evm.TU.supercontig_76.38 targets
Carica papaya, PlantRegMap

Method: promoter scan with the factor's binding motif, no further support

Genes with the motif in their promoter (126):
evm.TU.supercontig_1.49 evm.TU.supercontig_35.37 evm.TU.supercontig_84.28 evm.TU.supercontig_128.66 evm.TU.supercontig_11.56 evm.TU.supercontig_66.64 evm.TU.supercontig_24.66 evm.TU.supercontig_96.51 gevm.TU.contig_30793.2 evm.TU.supercontig_7.121 evm.TU.supercontig_28.54 evm.TU.supercontig_1771.2 evm.TU.supercontig_1971.1 evm.TU.supercontig_61.51 evm.TU.contig_39725 evm.TU.supercontig_1.406 evm.TU.supercontig_2.330 evm.TU.supercontig_16.157 evm.TU.supercontig_66.79 gevm.TU.contig_30793.3 evm.TU.supercontig_13.82 evm.TU.supercontig_8.71 evm.TU.supercontig_19.114 evm.TU.supercontig_70.113 evm.TU.supercontig_72.40
evm.TU.contig_44595 evm.TU.supercontig_25.194 gevm.TU.contig_30992.1 evm.TU.supercontig_20.180 evm.TU.supercontig_8.222 evm.TU.supercontig_66.98 evm.TU.supercontig_44.37 evm.TU.contig_32945 evm.TU.supercontig_1.424 evm.TU.supercontig_3.346 evm.TU.supercontig_189.35 evm.TU.supercontig_3.402 evm.TU.supercontig_103.22 evm.TU.supercontig_73.68 evm.TU.supercontig_119.99 evm.TU.supercontig_277.10 evm.TU.supercontig_37.202 evm.TU.supercontig_12.193 evm.TU.supercontig_0.68 evm.TU.supercontig_107.108 evm.TU.supercontig_176.10 evm.TU.supercontig_5364.1 evm.TU.supercontig_14.233 evm.TU.supercontig_778.1 evm.TU.supercontig_967.1
evm.TU.supercontig_8.191 evm.TU.supercontig_1.336 evm.TU.supercontig_43.75 evm.TU.supercontig_2.173 evm.TU.supercontig_139.2 evm.TU.contig_34243 evm.TU.supercontig_10.232 evm.TU.supercontig_82.68 evm.TU.supercontig_29.155 evm.TU.supercontig_116.16 evm.TU.supercontig_8.111 evm.TU.supercontig_69.93 evm.TU.supercontig_48.223 evm.TU.supercontig_117.1 evm.TU.supercontig_26.165 evm.TU.supercontig_48.203 evm.TU.supercontig_198.30 evm.TU.supercontig_96.14 evm.TU.supercontig_428.5 evm.TU.supercontig_2.315 evm.TU.supercontig_352.3 evm.TU.supercontig_115.31 evm.TU.supercontig_21.101 evm.TU.supercontig_48.62 evm.TU.supercontig_26.238
evm.TU.supercontig_87.20 evm.TU.supercontig_9.24 evm.TU.supercontig_73.70 evm.TU.supercontig_55.165 evm.TU.supercontig_62.36 evm.TU.supercontig_132.55 evm.TU.contig_42332 evm.TU.contig_37017 evm.TU.supercontig_27.245 evm.TU.supercontig_98.8 evm.TU.supercontig_9.25 evm.TU.supercontig_2.311 evm.TU.supercontig_1686.1 evm.TU.supercontig_182.4 evm.TU.supercontig_73.67 evm.TU.supercontig_190.30 evm.TU.supercontig_27.175 evm.TU.supercontig_62.47 evm.TU.supercontig_48.80 evm.TU.supercontig_116.37 evm.TU.contig_36104 evm.TU.supercontig_33.206 evm.TU.supercontig_20.80 evm.TU.supercontig_136.9 evm.TU.supercontig_5.48
evm.TU.supercontig_25.70 evm.TU.supercontig_96.41 gevm.TU.contig_27935.1 evm.TU.supercontig_165.15 evm.TU.supercontig_10.51 evm.TU.contig_36981 evm.TU.supercontig_1.374 evm.TU.supercontig_1279.1 evm.TU.supercontig_73.77 evm.TU.supercontig_43.140 evm.TU.contig_43811 evm.TU.supercontig_141.5 evm.TU.contig_45675 evm.TU.supercontig_71.18 evm.TU.supercontig_1465.1 evm.TU.supercontig_18.66 evm.TU.supercontig_23.15 evm.TU.supercontig_1485.1 evm.TU.supercontig_62.65 evm.TU.supercontig_34.46 evm.TU.supercontig_1321.1 evm.TU.supercontig_25.78 evm.TU.supercontig_81.121 evm.TU.supercontig_13.245 evm.TU.supercontig_44.126
evm.TU.supercontig_4189.1
